A KEGG organism pathway
Organism: Mustela nigripes (black-footed ferret) (Eukaryotes > Animals > Mammals > Carnivora)
Genes are placed on KEGG's reference pathway by orthology. The organism may not use every step.

## Reaction sequence 1
1) Choline => Choline phosphate. ATP + Choline <=> ADP + Choline phosphate (R01021, EC 2.7.1.32). Catalysed by choline/ethanolamine kinase: CHKA (132017686), CHKB (132019069).
2) Choline phosphate => CDP-choline. CTP + Choline phosphate <=> Diphosphate + CDP-choline (R01890, EC 2.7.7.15). Catalysed by choline-phosphate cytidylyltransferase: PCYT1B (132006840), PCYT1A (132011893).
3) CDP-choline => Phosphatidylcholine. CDP-choline + 1,2-Diacyl-sn-glycerol <=> CMP + Phosphatidylcholine (R01321, EC 2.7.8.2). Catalysed by diacylglycerol cholinephosphotransferase: CHPT1 (132019326); choline/ethanolamine phosphotransferase: CEPT1 (132001287).

## Reaction sequence 2
1) Phosphatidylethanolamine => Phosphatidyl-N-methylethanolamine. S-Adenosyl-L-methionine + Phosphatidylethanolamine <=> S-Adenosyl-L-homocysteine + Phosphatidyl-N-methylethanolamine (R02056, EC 2.1.1.17). Catalysed by phosphatidylethanolamine/phosphatidyl-N-methylethanolamine N-methyltransferase: PEMT (132003676).
2) Phosphatidyl-N-methylethanolamine => Phosphatidyl-N-dimethylethanolamine. S-Adenosyl-L-methionine + Phosphatidyl-N-methylethanolamine <=> S-Adenosyl-L-homocysteine + Phosphatidyl-N-dimethylethanolamine (R03424, EC 2.1.1.71). Catalysed by phosphatidylethanolamine/phosphatidyl-N-methylethanolamine N-methyltransferase: PEMT.
3) Phosphatidyl-N-dimethylethanolamine => Phosphatidylcholine. S-Adenosyl-L-methionine + Phosphatidyl-N-dimethylethanolamine <=> S-Adenosyl-L-homocysteine + Phosphatidylcholine (R01320, EC 2.1.1.71). Catalysed by phosphatidylethanolamine/phosphatidyl-N-methylethanolamine N-methyltransferase: PEMT.

## Reaction sequence 3
1) Ethanolamine => Ethanolamine phosphate. ATP + Ethanolamine <=> ADP + Ethanolamine phosphate (R01468, EC 2.7.1.82). Catalysed by ethanolamine kinase: ETNK1 (132019567), ETNK2 (132025639); choline/ethanolamine kinase: CHKA, CHKB.
2) Ethanolamine phosphate => CDP-ethanolamine. CTP + Ethanolamine phosphate <=> Diphosphate + CDP-ethanolamine (R02038, EC 2.7.7.14). Catalysed by ethanolamine-phosphate cytidylyltransferase: PCYT2 (132003453).
3) CDP-ethanolamine => Phosphatidylethanolamine. CDP-ethanolamine + 1,2-Diacyl-sn-glycerol <=> CMP + Phosphatidylethanolamine (R02057, EC 2.7.8.1). Catalysed by ethanolaminephosphotransferase: SELENOI (132021201); choline/ethanolamine phosphotransferase: CEPT1.

## Reaction sequence 4 (genes listed for only part of it)
1) Phosphatidate => CDP-diacylglycerol. CTP + Phosphatidate <=> Diphosphate + CDP-diacylglycerol (R01799, EC 2.7.7.41). Catalysed by phosphatidate cytidylyltransferase: CDS1 (132001010), 132008116, 132021744.
2) CDP-diacylglycerol => Phosphatidylserine. Reaction R01800. No gene is listed for this step.
3) Phosphatidylserine => Phosphatidylethanolamine. Phosphatidylserine <=> Phosphatidylethanolamine + CO2 (R02055, EC 4.1.1.65). Catalysed by phosphatidylserine decarboxylase: PISD (132023354).

## Further reactions
  Choline => Acetylcholine. Acetyl-CoA + Choline <=> CoA + Acetylcholine (R01023, EC 2.3.1.6). Catalysed by choline O-acetyltransferase: CHAT (132015293).
  Acetylcholine => Choline. Acetylcholine + H2O <=> Choline + Acetate (R01026, EC 3.1.1.7). Catalysed by acetylcholinesterase: ACHE (132026569).
  Choline phosphate => Choline. Choline phosphate + H2O <=> Choline + Orthophosphate (R06871, EC 3.1.3.75). Catalysed by phosphoethanolamine/phosphocholine phosphatase: PHOSPHO1 (132003973).
  Phosphatidylcholine => Phosphatidate. Phosphatidylcholine + H2O <=> Phosphatidate + Choline (R01310, EC 3.1.4.4). Catalysed by phospholipase D1/2: PLD2 (132004469), PLD1 (132012048); phospholipase D3/4: PLD4 (132000316), PLD3 (132005526).
  Phosphatidate => 1,2-Diacyl-sn-glycerol. Phosphatidate + H2O <=> 1,2-Diacyl-sn-glycerol + Orthophosphate (R02239, EC 3.1.3.4). Catalysed by phospholipid phosphatase: PLPP3 (132000923), PLPP2 (132010664), PLPP1 (132028644); phosphatidate phosphatase LPIN: LPIN1 (132021144), LPIN3 (132021929), LPIN2 (132023507); diacylglycerol diphosphate phosphatase / phosphatidate phosphatase: PLPP5 (132006556), PLPP4 (132015426).
  1,2-Diacyl-sn-glycerol => Phosphatidate. ATP + 1,2-Diacyl-sn-glycerol <=> ADP + Phosphatidate (R02240, EC 2.7.1.107). Catalysed by diacylglycerol kinase (ATP): DGKH (132002503), DGKQ (132003461), DGKE (132004558), DGKK (132007485), 132008203, 132008377, DGKG (132011960), DGKD (132013656), DGKI (132015670), DGKB (132015905), DGKA (132019779).
  Phosphatidylcholine => 1-Acyl-sn-glycero-3-phosphocholine. Phosphatidylcholine + H2O <=> 1-Acyl-sn-glycero-3-phosphocholine + Fatty acid (R01315, EC 3.1.1.4). Catalysed by secretory phospholipase A2: PLA2G5 (132000978), PLA2G2D (132000980), PLA2G2F (132000982), PLA2G2C (132000983), 132001402, PLA2G12A (132002156), PLA2G12B (132016480), PLA2G1B (132023824), PLA2G3 (132023851), 132027212; phospholipase B1, membrane-associated: PLB1 (132021243); cytosolic phospholipase A2: PLA2G4F (131998712), PLA2G4B (131999661), PLA2G4E (131999663), PLA2G4D (131999664), PLA2G4A (132025971); calcium-independent phospholipase A2: PLA2G6 (132019230); HRAS-like suppressor 3: 132006200, 132019736.
  1-Acyl-sn-glycero-3-phosphocholine => Phosphatidylcholine. Acyl-CoA + 1-Acyl-sn-glycero-3-phosphocholine <=> CoA + Phosphatidylcholine (R01318, EC 2.3.1.23). Catalysed by lysophosphatidylcholine acyltransferase / lyso-PAF acetyltransferase: LPCAT2 (132005183), LPCAT1 (132028186); lysophospholipid acyltransferase: LPCAT4 (131999597); lysophospholipid acyltransferase 5: LPCAT3 (132019899).
  Phosphatidylcholine => 2-Acyl-sn-glycero-3-phosphocholine. Phosphatidylcholine + H2O <=> 2-Acyl-sn-glycero-3-phosphocholine + Fatty acid (R01316, EC 3.1.1.32). Catalysed by HRAS-like suppressor 3: 132006200, 132019736.
  Phosphatidylcholine => 1-Acyl-sn-glycero-3-phosphocholine. Phosphatidylcholine + Sterol <=> 1-Acyl-sn-glycero-3-phosphocholine + Steryl ester (R02114, EC 2.3.1.43). Catalysed by lecithin-cholesterol acyltransferase: LCAT (132005518).
  1-Acyl-sn-glycero-3-phosphocholine => sn-Glycero-3-phosphocholine. 1-Acyl-sn-glycero-3-phosphocholine + H2O <=> sn-Glycero-3-phosphocholine + Fatty acid (R02746, EC 3.1.1.5). Catalysed by lysophospholipase I: LYPLA1 (132014018); lysophospholipase III: PLA2G15 (132005216); phospholipase B1, membrane-associated: PLB1; lysophospholipid hydrolase: PNPLA6 (132010910), PNPLA7 (132024184).
  sn-Glycero-3-phosphocholine => sn-Glycerol 3-phosphate + Choline. sn-Glycero-3-phosphocholine + H2O <=> Choline + sn-Glycerol 3-phosphate (R01030, EC 3.1.4.2). Catalysed by glycerophosphocholine phosphodiesterase GPCPD1: 132008096, 132021743; glycerophosphocholine phosphodiesterase: GDPD5 (132024491).
  sn-Glycerol 3-phosphate <=> Glycerone phosphate. sn-Glycerol 3-phosphate + NAD+ <=> Glycerone phosphate + NADH + H+ (R00842, EC 1.1.1.8). Catalysed by glycerol-3-phosphate dehydrogenase (NAD+): GPD1L (132011730), GPD1 (132019666).
  Glycerone phosphate => Acylglycerone phosphate. Acyl-CoA + Glycerone phosphate <=> CoA + Acylglycerone phosphate (R01013, EC 2.3.1.42). Catalysed by glyceronephosphate O-acyltransferase: GNPAT (132016181).
  1-Acyl-sn-glycerol 3-phosphate => Phosphatidate. Phosphatidate + CoA <=> 1-Acyl-sn-glycerol 3-phosphate + Acyl-CoA (R02241, EC 2.3.1.51). Catalysed by lysophosphatidate acyltransferase: AGPAT1 (132017837), AGPAT2 (132024236); lysocardiolipin and lysophospholipid acyltransferase: LCLAT1 (132021258); lysophospholipid acyltransferase 1/2: MBOAT1 (132017635), MBOAT2 (132021117); lysophosphatidic acid acyltransferase / lysophosphatidylinositol acyltransferase: AGPAT3 (132012448), AGPAT4 (132018448); lysophosphatidiate acyltransferase: AGPAT5 (132006372).
  sn-Glycerol 3-phosphate <=> Glycerone phosphate. sn-Glycerol 3-phosphate + FAD <=> Glycerone phosphate + FADH2 (R00848, EC 1.1.5.3). Catalysed by glycerol-3-phosphate dehydrogenase: GPD2 (132013757).
  sn-Glycerol 3-phosphate => 1-Acyl-sn-glycerol 3-phosphate. sn-Glycerol 3-phosphate + Acyl-CoA <=> 1-Acyl-sn-glycerol 3-phosphate + CoA (R00851, EC 2.3.1.15). Catalysed by glycerol-3-phosphate O-acyltransferase 1/2: GPAM (132016780), GPAT2 (132022373); glycerol-3-phosphate O-acyltransferase 3/4: GPAT4 (132006552), GPAT3 (132008033).
  CDP-glycerol => sn-Glycerol 3-phosphate. CDP-glycerol + H2O <=> CMP + sn-Glycerol 3-phosphate (R00855, EC 3.6.1.16). Catalysed by manganese-dependent ADP-ribose/CDP-alcohol diphosphatase: ADPRM (132003390).
  Phosphatidylcholine => Phosphatidylserine. Phosphatidylcholine + L-Serine <=> Phosphatidylserine + Choline (R07377). Catalysed by phosphatidylserine synthase 1: PTDSS1 (132014182).
  Phosphatidylserine => 2-Acyl-sn-glycero-3-phosphoserine. Phosphatidylserine + H2O <=> 2-Acyl-sn-glycero-3-phosphoserine + Fatty acid (R04034, EC 3.1.1.111, 3.1.1.32). Catalysed by phosphatidylserine sn-1 acylhydrolase: PLA1A (132012197); HRAS-like suppressor 3: 132006200, 132019736.
  2-Acyl-sn-glycero-3-phosphocholine => sn-Glycero-3-phosphocholine. 2-Acyl-sn-glycero-3-phosphocholine + H2O <=> sn-Glycero-3-phosphocholine + Fatty acid (R02747, EC 3.1.1.5). Catalysed by lysophospholipase II: LYPLA2 (132001769); phospholipase B1, membrane-associated: PLB1; lysophospholipid hydrolase: PNPLA6, PNPLA7.
  Phosphatidylethanolamine => Phosphatidate. Phosphatidylethanolamine + H2O <=> Ethanolamine + Phosphatidate (R02051, EC 3.1.4.4). Catalysed by phospholipase D1/2: PLD2, PLD1; phospholipase D3/4: PLD4, PLD3.
  Phosphatidylethanolamine => Ethanolamine phosphate + 1,2-Diacyl-sn-glycerol. Phosphatidylethanolamine + H2O <=> 1,2-Diacyl-sn-glycerol + Ethanolamine phosphate (R02052, EC 3.1.4.62). Catalysed by sphingomyelin synthase / ceramide phosphoethanolamine synthase / phosphatidylethanolamine phospholipase C: SGMS2 (132001975), SGMS1 (132016223); ceramide phosphoethanolamine synthase / phosphatidylethanolamine phospholipase C: SAMD8 (132016530).
  Ethanolamine phosphate => Acetaldehyde. Ethanolamine phosphate + H2O <=> Acetaldehyde + Ammonia + Orthophosphate (R00748, EC 4.2.3.2). Catalysed by ethanolamine-phosphate phospho-lyase: ETNPPL (132002079).
  Ethanolamine phosphate => Ethanolamine. Ethanolamine phosphate + H2O <=> Ethanolamine + Orthophosphate (R06870, EC 3.1.3.75). Catalysed by phosphoethanolamine/phosphocholine phosphatase: PHOSPHO1.
  Phosphatidylethanolamine => 1-Acyl-sn-glycero-3-phosphoethanolamine. Phosphatidylethanolamine + H2O <=> 1-Acyl-sn-glycero-3-phosphoethanolamine + Fatty acid (R02053, EC 3.1.1.4). Catalysed by secretory phospholipase A2: PLA2G5, PLA2G2D, PLA2G2F, PLA2G2C, 132001402, PLA2G12A, PLA2G12B, PLA2G1B, PLA2G3, 132027212; phospholipase B1, membrane-associated: PLB1; cytosolic phospholipase A2: PLA2G4F, PLA2G4B, PLA2G4E, PLA2G4D, PLA2G4A; calcium-independent phospholipase A2: PLA2G6; HRAS-like suppressor 3: 132006200, 132019736.
  1-Acyl-sn-glycero-3-phosphoethanolamine => sn-Glycero-3-phosphoethanolamine. 1-Acyl-sn-glycero-3-phosphoethanolamine + H2O <=> Fatty acid + sn-Glycero-3-phosphoethanolamine (R03416, EC 3.1.1.5). Catalysed by lysophospholipase I: LYPLA1; phospholipase B1, membrane-associated: PLB1; lysophospholipid hydrolase: PNPLA6, PNPLA7.
  sn-Glycero-3-phosphoethanolamine => Ethanolamine + sn-Glycerol 3-phosphate. sn-Glycero-3-phosphoethanolamine + H2O <=> Ethanolamine + sn-Glycerol 3-phosphate (R01470, EC 3.1.4.2). Catalysed by glycerophosphocholine phosphodiesterase GPCPD1: 132008096, 132021743; glycerophosphocholine phosphodiesterase: GDPD5.
  1-Acyl-sn-glycero-3-phosphoethanolamine => Phosphatidylethanolamine. Phosphatidylethanolamine + CoA <=> 1-Acyl-sn-glycero-3-phosphoethanolamine + Acyl-CoA (R04480, EC 2.3.1.23). Catalysed by lysophospholipid acyltransferase: LPCAT4; lysophospholipid acyltransferase 5: LPCAT3; lysophospholipid acyltransferase 1/2: MBOAT1, MBOAT2.
  Phosphatidylethanolamine => 2-Acyl-sn-glycero-3-phosphoethanolamine. Phosphatidylethanolamine + H2O <=> 2-Acyl-sn-glycero-3-phosphoethanolamine + Fatty acid (R02054, EC 3.1.1.32). Catalysed by HRAS-like suppressor 3: 132006200, 132019736.
  2-Acyl-sn-glycero-3-phosphoethanolamine => sn-Glycero-3-phosphoethanolamine. 2-Acyl-sn-glycero-3-phosphoethanolamine + H2O <=> Fatty acid + sn-Glycero-3-phosphoethanolamine (R03417, EC 3.1.1.5). Catalysed by lysophospholipase II: LYPLA2; phospholipase B1, membrane-associated: PLB1; lysophospholipid hydrolase: PNPLA6, PNPLA7.
  Phosphatidylethanolamine => Phosphatidylserine. Phosphatidylethanolamine + L-Serine <=> Phosphatidylserine + Ethanolamine (R07376, EC 2.7.8.29). Catalysed by phosphatidylserine synthase 2: PTDSS2 (132016376).
  CDP-diacylglycerol => Phosphatidylglycerophosphate. CDP-diacylglycerol + sn-Glycerol 3-phosphate <=> CMP + Phosphatidylglycerophosphate (R01801, EC 2.7.8.5). Catalysed by CDP-diacylglycerol---glycerol-3-phosphate 3-phosphatidyltransferase: PGS1 (132003562).
  CDP-diacylglycerol + Phosphatidylglycerol => Cardiolipin. Phosphatidylglycerol + CDP-diacylglycerol <=> Cardiolipin + CMP (R02030, EC 2.7.8.41). Catalysed by cardiolipin synthase (CMP-forming): 132008132, CRLS1 (132021739).
  Monolysocardiolipin => Cardiolipin. Acyl-CoA + Monolysocardiolipin <=> CoA + Cardiolipin (R09037, EC 2.3.1.-). Catalysed by monolysocardiolipin acyltransferase: TAFAZZIN (132007767), 132008862; lysocardiolipin and lysophospholipid acyltransferase: LCLAT1.
  CDP-diacylglycerol => 1-Phosphatidyl-D-myo-inositol. CDP-diacylglycerol + myo-Inositol <=> CMP + 1-Phosphatidyl-D-myo-inositol (R01802, EC 2.7.8.11). Catalysed by CDP-diacylglycerol--inositol 3-phosphatidyltransferase: CDIPT (132026739).
  1-Acylglycerophosphoinositol => 1-Phosphatidyl-D-myo-inositol. Acyl-CoA + 1-Acylglycerophosphoinositol <=> CoA + 1-Phosphatidyl-D-myo-inositol (R09034, EC 2.3.1.-). Catalysed by lysocardiolipin and lysophospholipid acyltransferase: LCLAT1; lysophospholipid acyltransferase 7: MBOAT7 (132005046); lysophosphatidic acid acyltransferase / lysophosphatidylinositol acyltransferase: AGPAT3, AGPAT4.
  1-Acyl-sn-glycero-3-phosphoserine => Phosphatidylserine. Acyl-CoA + 1-Acyl-sn-glycero-3-phosphoserine <=> CoA + Phosphatidylserine (R09035, EC 2.3.1.-). Catalysed by lysophospholipid acyltransferase: LPCAT4; lysophospholipid acyltransferase 5: LPCAT3; lysophospholipid acyltransferase 1/2: MBOAT1, MBOAT2.
  1-Acyl-sn-glycero-3-phosphoglycerol => Phosphatidylglycerol. Acyl-CoA + 1-Acyl-sn-glycero-3-phosphoglycerol <=> CoA + Phosphatidylglycerol (R09036, EC 2.3.1.-). Catalysed by lysophosphatidylcholine acyltransferase / lyso-PAF acetyltransferase: LPCAT2, LPCAT1; lysophospholipid acyltransferase: LPCAT4; lysocardiolipin and lysophospholipid acyltransferase: LCLAT1; lysophosphatidylglycerol acyltransferase 1: LPGAT1 (132025404).

## Compounds on the reference map, across all species
Acyl-CoA; L-Serine; Acetaldehyde; sn-Glycerol 3-phosphate; Glycerone phosphate; Choline; Phosphatidylcholine; Ethanolamine; CDP-diacylglycerol; CDP-choline; Phosphatidylglycerol; Ethanolamine phosphate; Phosphatidylethanolamine; Phosphatidate; CDP-glycerol; CDP-ethanolamine; Choline phosphate; sn-Glycerol 1-phosphate; 1,2-Diacyl-sn-glycerol; sn-Glycero-3-phosphocholine; 1-Acyl-sn-glycerol 3-phosphate; 1-Phosphatidyl-D-myo-inositol; N-Methylethanolamine phosphate; sn-Glycero-3-phosphoethanolamine; Phosphatidyl-N-methylethanolamine; Acetylcholine; Phosphatidylserine; Acylglycerone phosphate; 1-Acylglycerophosphoinositol; L-Serine-phosphoethanolamine; Phosphatidylglycerophosphate; 2-Acyl-sn-glycerol 3-phosphate; 1-Acyl-sn-glycero-3-phosphocholine; 2-Acyl-sn-glycero-3-phosphocholine; Phosphatidyl-N-dimethylethanolamine; 1-Acyl-sn-glycero-3-phosphoethanolamine; 3-(O-Geranylgeranyl)-sn-glycerol 1-phosphate; 2,3-Bis-(O-geranylgeranyl)-sn-glycerol 1-phosphate; 2-Acyl-sn-glycero-3-phosphoethanolamine; 2-Acyl-sn-glycero-3-phosphoserine; Aminoacyl-phosphatidylglycerol; Cardiolipin; Triethanolamine; Diethanolamine; Phosphodimethylethanolamine; CDP-2,3-bis-(O-geranylgeranyl)-sn-glycerol; 1-Acyl-sn-glycero-3-phosphoserine; 1-Acyl-sn-glycero-3-phosphoglycerol; Monolysocardiolipin; Diacylglycerylhomoserine; Diacylglyceryl-N,N,N-trimethylhomoserine; 2,3-Bis-(O-geranylgeranyl)-sn-glycero-1-phospho-L-serine; 2,3-Bis-(O-phytanyl)-sn-glycerol 1-phosphate; Heptaprenylglyceryl phosphate; Heptaprenylglycerol; Diacetylheptaprenylglycerol

The pathway described above: Glycerophospholipid metabolism - Mustela nigripes (black-footed ferret)
KEGG pathway mnp00564
Class: Metabolism > Lipid metabolism

## Modules complete in this genome
  Phosphatidylcholine (PC) biosynthesis, choline => PC (M00090)
  Phosphatidylcholine (PC) biosynthesis, PE => PC (M00091)
  Phosphatidylethanolamine (PE) biosynthesis, ethanolamine => PE (M00092)

## Related pathways
  Glycolysis / Gluconeogenesis; Glycine, serine and threonine metabolism; Glycerolipid metabolism; Inositol phosphate metabolism; Glycosylphosphatidylinositol (GPI)-anchor biosynthesis; Ether lipid metabolism; Pyruvate metabolism
